Propanoate degradation in Saccharopolyspora dendranthemae

Class: Organic acid metabolism. Proteins placed by automatic annotation (unreviewed entries).

Member: aconitate hydratase (EC 4.2.1.3). Genes: FHU35_12842 (A0A561U901)
  citrate = D-threo-isocitrate [RHEA:10336]
Member: 3-isopropylmalate dehydratase (EC 4.2.1.33). Genes: leuC (FHU35_111648, A0A561VBM3)
  (2R,3S)-3-isopropylmalate = (2S)-2-isopropylmalate [RHEA:32287]
